Protein lipoylation via endogenous pathway in Vibrio comitans NBRC 102076

Class: Protein modification. Proteins placed by automatic annotation (unreviewed entries).

Sub-pathway: protein N(6)-(lipoyl)lysine from octanoyl-[acyl-carrier-protein]
Step 1 of 2: lipoyl(octanoyl) transferase (EC 2.3.1.181). Genes: lipB (VCO01S_29590, A0A4Y3IQX3)
  octanoyl-[ACP] + L-lysyl-[protein] = N(6)-octanoyl-L-lysyl-[protein] + holo-[ACP] + H(+) [RHEA:17665]
Step 2 of 2: lipoyl synthase (EC 2.8.1.8). Genes: lipA (VCO01S_29580, A0A4Y3IRU3)
  [[Fe-S] cluster scaffold protein carrying a second [4Fe-4S](2+) cluster] + N(6)-octanoyl-L-lysyl-[protein] + 2 oxidized [2Fe-2S]-[ferredoxin] + 2 S-adenosyl-L-methionine + 4 H(+) = [[Fe-S] cluster scaffold protein] + N(6)-[(R)-dihydrolipoyl]-L-lysyl-[protein] + 4 Fe(3+) + 2 hydrogen sulfide + 2 5'-deoxyadenosine + 2 L-methionine + 2 reduced [2Fe-2S]-[ferredoxin] [RHEA:16585]
